L-phenylalanine biosynthesis in Pelagimonas phthalicica

Class: Amino-acid biosynthesis. Proteins placed by automatic annotation (unreviewed entries).

Sub-pathway: phenylpyruvate from prephenate
Step 1 of 1: prephenate dehydratase (EC 4.2.1.51). Genes: pheA (TRP8649_01300, A0A238J957)
  prephenate + H(+) = 3-phenylpyruvate + CO2 + H2O [RHEA:21648]
